stearate biosynthesis IV

Organism: Synechococcus sp. PCC 11901
Source: CyanoCyc_PCC11901 (gene list; steps from MetaCyc) (computationally predicted pathway/genome database)

Reaction steps:
1. a palmitoyl-[acp] + malonyl-CoA + H+ => a 3-oxooctadecanoyl-[acp] + CO2 + coenzyme A (EC 2.3.1.41; RXN-9632)
2. a 3-oxooctadecanoyl-[acp] + NADPH + H+ => a (3R)-3-hydroxyoctadecanoyl-[acp] + NADP+ (EC 1.1.1.100; RXN-9633)
3. a (3R)-3-hydroxyoctadecanoyl-[acp] => a (2E)-octadec-2-enoyl-[acp] + H2O (EC 4.2.1.59; RXN-9634)
4. a (2E)-octadec-2-enoyl-[acp] + NADPH + H+ => a stearoyl-[acp] + NADP+ (EC 1.3.1.104; RXN-22455)
5. a stearoyl-[acp] + H2O => stearate + a soluble [acyl-carrier protein] + H+ (EC 3.1.2.14; RXN-9548)
6. stearate + coenzyme A + ATP => stearoyl-CoA + AMP + diphosphate (EC 6.2.1.3; RXN-16380)

Genes (8): FEK30_RS06715, FEK30_RS09245, FEK30_RS09360, FEK30_RS01395, FEK30_RS04395, FEK30_RS07480, FEK30_RS15415, FEK30_RS12725

Identifier: PWY-8280
Synonyms: stearic acid biosynthesis IV
Pathway class: Stearate Biosynthesis
Linked pathways: a palmitoyl-[acp] -> palmitate biosynthesis III; palmitate -> palmitate biosynthesis II (type II fatty acid synthase)
Expected taxonomic range: Bacteria
Key reactions: enoyl-[acyl-carrier-protein] reductase (NADPH) (enoyl-[acyl-carrier-protein] reductase II (NADPH))
